Organism: Mus musculus
Source: Rat Genome Database disease ontology annotations
Evidence codes: ISO sequence orthology

Genes annotated directly (51):
- Prrx1 (paired related homeobox 1): ISO from ClinVar PMID:21294718
- Gpc4 (glypican 4): ISO from ClinVar PMID:31292255
- Trrap (transformation/transcription domain-associated protein): ISO from ClinVar PMID:28492532
- Scn2a (sodium channel, voltage-gated, type II, alpha): ISO from ClinVar PMID:12620097
- Sall1 (spalt like transcription factor 1): ISO from ClinVar PMID:25741868
- Chd4 (chromodomain helicase DNA binding protein 4): ISO from ClinVar PMID:25741868
- Megf8 (multiple EGF-like-domains 8): ISO from ClinVar PMID:23063620
- Grin2b (glutamate receptor, ionotropic, NMDA2B (epsilon 2)): ISO from ClinVar PMID:25741868
- Nfix (nuclear factor I/X): ISO from ClinVar PMID:25741868
- Ptch1 (patched 1): ISO from ClinVar PMID:25741868
- Col9a3 (collagen, type IX, alpha 3): ISO from ClinVar PMID:28492532
- Kif1a (kinesin family member 1A): ISO from ClinVar PMID:25741868
- Man2b1 (mannosidase 2, alpha B1): ISO from ClinVar PMID:25741868
- Fgfr1 (fibroblast growth factor receptor 1): ISO from ClinVar PMID:15605412
- Trpm4 (transient receptor potential cation channel, subfamily M, member 4): ISO from ClinVar PMID:21887725
- Axin2 (axin 2): ISO from ClinVar PMID:25741868
- Cdk13 (cyclin dependent kinase 13): ISO from ClinVar PMID:25741868
- Ctnna1 (catenin alpha 1): ISO from ClinVar PMID:31292255
- Sox11 (SRY (sex determining region Y)-box 11): ISO from ClinVar PMID:25741868
- Fgfr2 (fibroblast growth factor receptor 2): ISO from ClinVar PMID:10067911
- Magel2 (MAGE family member L2): ISO from ClinVar PMID:25473036
- Cdkl5 (cyclin dependent kinase like 5): ISO from ClinVar PMID:18414213
- Ogt (O-linked N-acetylglucosamine (GlcNAc) transferase (UDP-N-acetylglucosamine:polypeptide-N-acetylglucosaminyl transferase)): ISO from ClinVar PMID:25741868
- Kansl1 (KAT8 regulatory NSL complex subunit 1): ISO from ClinVar PMID:22544363
- Gli3 (GLI-Kruppel family member GLI3): ISO from ClinVar PMID:21326280
- Dmd (dystrophin, muscular dystrophy): ISO from ClinVar PMID:10909857
- Hapln2 (hyaluronan and proteoglycan link protein 2): ISO from ClinVar PMID:25741868
- Actb (actin, beta): ISO from ClinVar PMID:25741868
- Gli2 (GLI-Kruppel family member GLI2): ISO from ClinVar PMID:31292255
- Tbck (TBC1 domain containing kinase): ISO from ClinVar PMID:25741868
- Trit1 (tRNA isopentenyltransferase 1): ISO from ClinVar PMID:25741868
- Tuba1b (tubulin, alpha 1B): ISO from ClinVar PMID:25741868
- Ago2 (argonaute RISC catalytic subunit 2): ISO from ClinVar PMID:25741868
- Ankrd11 (ankyrin repeat domain 11): ISO from ClinVar PMID:21782149
- Huwe1 (HECT, UBA and WWE domain containing 1): ISO from ClinVar PMID:25741868
- Mmachc (methylmalonic aciduria cblC type, with homocystinuria): ISO from ClinVar PMID:16311595
- Efnb1 (ephrin B1): ISO from ClinVar PMID:15124102
- Leo1 (Leo1, Paf1/RNA polymerase II complex component): ISO from ClinVar PMID:25741868
- Dchs1 (dachsous cadherin related 1): ISO from ClinVar PMID:25741868
- Fgfr3 (fibroblast growth factor receptor 3): ISO from ClinVar PMID:10053006
- Ski (ski proto-oncogene): ISO from ClinVar PMID:23023332
- Alpl (alkaline phosphatase, liver/bone/kidney): ISO from ClinVar PMID:25741868
- Tfap2b (transcription factor AP-2 beta): ISO from ClinVar PMID:31292255
- Kras (Kras proto-oncogene, GTPase): ISO from ClinVar PMID:16474405
- Cnpy2 (canopy FGF signaling regulator 2): ISO from ClinVar PMID:25741868
- Twist1 (twist basic helix-loop-helix transcription factor 1): ISO from ClinVar PMID:10649491
- Kat6a (K(lysine) acetyltransferase 6A): ISO from ClinVar PMID:25741868
- Smad6 (SMAD family member 6): ISO from ClinVar PMID:25741868
- Tlk2 (tousled-like kinase 2 (Arabidopsis)): ISO from ClinVar PMID:25741868
- Ep300 (E1A binding protein p300): ISO from ClinVar PMID:25741868
- Nbas (neuroblastoma amplified sequence): ISO from ClinVar PMID:25741868

Genes annotated directly: ISO from ClinVar (13):
- Npr2 (natriuretic peptide receptor 2)
- Stat3 (signal transducer and activator of transcription 3)
- Csf1r (colony stimulating factor 1 receptor)
- Kmt2c (lysine (K)-specific methyltransferase 2C)
- Zfp462 (zinc finger protein 462)
- Nrxn1 (neurexin I)
- Trps1 (transcriptional repressor GATA binding 1)
- Ppp2r5d (protein phosphatase 2, regulatory subunit B', delta)
- Cplane1 (ciliogenesis and planar polarity effector 1)
- Med13l (mediator complex subunit 13-like)
- Prmt7 (protein arginine N-methyltransferase 7)
- Adgrv1 (adhesion G protein-coupled receptor V1)
- Psmd12 (proteasome (prosome, macropain) 26S subunit, non-ATPase, 12)

Disease: Craniosynostosis Syndrome, Autosomal Recessive
Identifier: DOID:9008216
Synonyms: Craniosynostosis Syndrome
Parent terms: is a craniosynostosis; is a Multiple Abnormalities
